Methionine biosynthesis II

Organism: Corymbia citriodora
Source: Plant Reactome R-CCI-1119400; GO: L-methionine biosynthetic process (GO:0071265)

Inferred computationally, by protein orthology, from the curated rice pathway; names of forms and residue numbers follow that pathway's proteins.

Part of: Amino acid biosynthesis

Steps, following the curated links (steps without a link are placed after those that make their inputs):

Step 1: cystathionine beta-lyase
Inputs: H2O + CYSTA
Outputs: L-homocysteine + NH3 + PYR
Takes place in: plastid stroma
Catalyst: aminotransferase (LOC_OS11G35040.1) [cytosol]
Where:
  CYSTA = cystathionine
  PYR = pyruvate
  aminotransferase (LOC_OS11G35040.1) = any of Homologues of aminotransferase / tyrosine transaminase, gene-BT93_A1920
  Homologues of aminotransferase / tyrosine transaminase = any of gene-BT93_A1622, gene-BT93_A1616, gene-BT93_A1620, gene-BT93_A1624, gene-BT93_A1623, gene-BT93_F1344
Next: step 2, step 3

Step 2: 5-methyltetrahydropteroyltriglutamate--homocysteine S-methyltransferase
Inputs: LHCYS + 5-methyltetrahydropteroyltri-L-glutamate
Outputs: L-Met + tetrahydropteroyltri-L-glutamate
Takes place in: cytosol
Catalyst: Homologues of 5-methyltetrahydropteroyltriglutamate--homocysteine methyltransferase (LOC_OS12G42876.1), 5-methyltetrahydropteroyltriglutamate-homocysteine S-methyltransferase activity (EC 2.1.1.14)
Where:
  LHCYS = L-homocysteine
  5-methyltetrahydropteroyltri-L-glutamate = 5-methyltetrahydropteroyltri-L-glutamic acid
  L-Met = L-methionine zwitterion
  tetrahydropteroyltri-L-glutamate = tetrahydropteroyltri-L-glutamic acid
  Homologues of 5-methyltetrahydropteroyltriglutamate--homocysteine methyltransferase (LOC_OS12G42876.1) = any of gene-BT93_L5403, gene-BT93_L5404, gene-BT93_K1155, gene-BT93_K1363, gene-BT93_K1478, gene-BT93_K1482, gene-BT93_K1152, gene-BT93_K1151, gene-BT93_A1835, gene-BT93_J0367, gene-BT93_F1820, gene-BT93_K1476, gene-BT93_K1475, gene-BT93_K1149, gene-BT93_K1477, gene-BT93_K1143, gene-BT93_K1150, gene-BT93_K1481
Follows, from another pathway: Adenosylhomocysteinase (in S-adenosyl-L-methionine cycle)
Leads on, in another pathway, to: Methionine adenosyltransferase (in Methionine salvage pathway)

Step 3: S-methyl-L-methionine+L-homocysteine->L-methionine
Inputs: LHCYS + SMM
Outputs: L-Met
Takes place in: cytosol
Catalyst: homocysteine S-methyltransferase, S-adenosylmethionine-homocysteine S-methyltransferase activity (EC 2.1.1.10)
Where:
  SMM = S-methyl-L-methionine zwitterion
  homocysteine S-methyltransferase = any of gene-BT93_D1858, gene-BT93_H2084
Follows, from another pathway: Methionine S-methyltransferase (in S-methylmethionine cycle)
Leads on, in another pathway, to: Methionine S-methyltransferase (in S-methylmethionine cycle)

Step 4: homoserine kinase
Inputs: homoserine + ATP
Outputs: O-phospho-L-homoserine + ADP
Takes place in: plastid stroma
Catalyst: gene-BT93_I1181 [cytosol], homoserine kinase activity (EC 2.7.1.39)
Where:
  homoserine = L-homoserine
Follows, from another pathway: homoserine dehydrogenase (in Homoserine biosynthesis)
Leads on, in another pathway, to: threonine synthase (in Threonine biosynthesis from homoserine)

Step 5: homocysteine S-methyltransferase
Inputs: LHCYS + AdoMet
Outputs: AdoHcy + L-Met
Takes place in: cytosol
Catalyst: homocysteine S-methyltransferase
Where:
  AdoMet = S-adenosyl-L-methionine zwitterion
  AdoHcy = S-adenosyl-L-homocysteine zwitterion

Genes (28): gene-BT93_A1616, gene-BT93_A1620, gene-BT93_A1622, gene-BT93_A1623, gene-BT93_A1624, gene-BT93_A1835, gene-BT93_A1920, gene-BT93_D1858, gene-BT93_F1344, gene-BT93_F1820, gene-BT93_H2084, gene-BT93_I1181, gene-BT93_J0367, gene-BT93_K1143, gene-BT93_K1149, gene-BT93_K1150, gene-BT93_K1151, gene-BT93_K1152, gene-BT93_K1155, gene-BT93_K1363, gene-BT93_K1475, gene-BT93_K1476, gene-BT93_K1477, gene-BT93_K1478, gene-BT93_K1481, gene-BT93_K1482, gene-BT93_L5403, gene-BT93_L5404